Caffeine metabolism - Psittacula echo (Mauritius parakeet)
KEGG pathway pech00232
Organism: Psittacula echo (Mauritius parakeet) (Eukaryotes > Animals > Birds > Psittaciformes)
Derived from the reference map by orthology, which does not show that the pathway is active here.
Only part of this genome's gene assignments is listed here.
Class: Metabolism > Biosynthesis of other secondary metabolites

Reactions
  1-Methylxanthine => 1-Methyluric acid. 1-Methylxanthine + H2O + Oxygen <=> 1-Methyluric acid + Hydrogen peroxide (R07942, EC 1.17.3.2). Catalysed by xanthine dehydrogenase/oxidase: XDH (308220519).
  1,7-Dimethylxanthine => 1,7-Dimethyluric acid. 1,7-Dimethylxanthine + Oxygen + H2O <=> 1,7-Dimethyluric acid + Hydrogen peroxide (R07977, EC 1.17.3.2). Catalysed by xanthine dehydrogenase/oxidase: XDH.
  Theobromine => 3,7-Dimethyluric acid. Theobromine + H2O + Oxygen <=> 3,7-Dimethyluric acid + Hydrogen peroxide (R07978, EC 1.17.3.2). Catalysed by xanthine dehydrogenase/oxidase: XDH.
  7-Methylxanthine => 7-Methyluric acid. 7-Methylxanthine + Oxygen + H2O <=> 7-Methyluric acid + Hydrogen peroxide (R07979, EC 1.17.3.2). Catalysed by xanthine dehydrogenase/oxidase: XDH.
